One subsystem of AGORA2 Enterococcus phoeniculicola ATCC BAA 412, a genome-scale metabolic model of Enterococcus phoeniculicola ATCC BAA 412, version 2.01: 11 reactions and 13 genes.

- D-Erythrose 4-phosphate + H2O + Phosphoenolpyruvate -> 2-Dehydro-3-deoxy-D-arabino-heptonate 7-phosphate + phosphate in the cytosol. 3-deoxy-D-arabino-heptulosonate 7-phosphate synthetase (EC 4.1.2.15), encoded by g.30366.CDS.1079 and unknown genes.
- 2-Dehydro-3-deoxy-D-arabino-heptonate 7-phosphate -> 3-Dehydroquinate + phosphate in the cytosol. 3-dehydroquinate synthase (EC 4.2.3.4), encoded by g.30366.CDS.1955.
- 3-Dehydroquinate -> 3-Dehydroshikimate + H2O in the cytosol. 3-dehydroquinate dehydratase, irreversible (EC 4.2.1.10), encoded by g.30366.CDS.1333.
- 3-Dehydroshikimate + H+ + NADPH <-> NADP+ + Shikimate in the cytosol. shikimate dehydrogenase (EC 1.1.1.25), encoded by g.30366.CDS.1463 or g.30366.CDS.1165.
- ATP + Shikimate -> ADP + H+ + Shikimate 5-phosphate in the cytosol. shikimate kinase (EC 2.7.1.71), encoded by 1158610.4.1897_1.peg.
- Phosphoenolpyruvate + Shikimate 5-phosphate <-> 5-O-(1-Carboxyvinyl)-3-phosphoshikimate + phosphate in the cytosol. 3-phosphoshikimate 1-carboxyvinyltransferase (EC 2.5.1.19), encoded by 1158610.4.1898_6.peg.
- 5-O-(1-Carboxyvinyl)-3-phosphoshikimate -> chorismate + phosphate in the cytosol. chorismate synthase (EC 4.2.3.5), encoded by 1158610.4.1900_9.peg.
- chorismate -> Prephenate in the cytosol. chorismate mutase (EC 5.4.99.5), encoded by 1158610.4.119_10.peg.
- L-Arogenate + Oxaloacetate <-> L-aspartate + Prephenate in the cytosol. L-arogenate:2-oxoglutarate aminotransferase (EC 2.6.1.57), encoded by 1158610.4.1175_21.peg or 1158610.4.1691_21.peg or 1158610.4.2070_21.peg.
- H+ + Prephenate -> CO2 + H2O + keto-phenylpyruvate in the cytosol. prephenate dehydratase (EC 4.2.1.51), encoded by 1158610.4.1896_13.peg.
- 2-Oxoglutarate + L-phenylalanine <-> L-glutamate + keto-phenylpyruvate in the cytosol. Phenylalanine Transaminase (EC 2.6.1.1, 2.6.1.42, 2.6.1.5, 2.6.1.57, 2.6.1.58, 2.6.1.9), encoded by 1158610.4.1175_21.peg or 1158610.4.1691_21.peg or 1158610.4.2070_21.peg.

Subsystem: Phenylalanine metabolism